One subsystem of EMBL GEMs Actinoalloteichus hymeniacidonis HPA177 T DSM 45092 T, a genome-scale metabolic model of Actinoalloteichus hymeniacidonis HPA177 T DSM 45092 T: 3 reactions and 5 genes.
The model file names no subsystems; reactions are grouped by the subsystem or pathway that their identifiers have in BiGG, VMH, KEGG or MetaCyc, so a group may be only a fragment of its pathway.

- ATP + CoA + Hexadecanoate (n-C16:0) -> AMP + Palmitoyl-CoA (n-C16:0CoA) + Diphosphate in the cytosol. Fatty acid  CoA ligase  hexadecanoate (EC 6.2.1.3), encoded by WP_069849056.1 or WP_069851603.1 or WP_069852539.1 or WP_084642647.1.
- ATP + CoA + Hexadecenoate (n-C16:1) -> AMP + Hexadecenoyl-CoA (n-C16:1CoA) + Diphosphate in the cytosol. Fatty acid  CoA ligase  hexadecenoate, encoded by WP_069849056.1 or WP_084642647.1.
- ATP + CoA + Octadecenoate (n-C18:1) -> AMP + Octadecenoyl-CoA (n-C18:1CoA) + Diphosphate in the cytosol. Fatty acid  CoA ligase  octadecenoate, encoded by WP_069849056.1 or WP_084642647.1 or WP_084643203.1.

Subsystem: Fatty acid activation